Peptide metabolism in Enterococcus mundtii QU 25
Subsystem of AGORA2 Enterococcus mundtii QU 25, a genome-scale metabolic model of Enterococcus mundtii QU 25, version 2.01. It holds 18 reactions and 3 genes.

1. Hydrolysis of L-alanyl-L-aspartate, EC 3.4.11.23
   L-alanyl-L-aspartate + H2O ⇌ L-alanine + L-aspartate  (cytosol)
   Genes: EMQU_RS04330 or EMQU_RS04070 or EMQU_RS03195

2. Hydrolysis of L-alanyl-L-glutamine, EC 3.4.11.23
   L-alanyl-L-glutamine + H2O ⇌ L-alanine + L-glutamine  (cytosol)
   Genes: EMQU_RS04330 or EMQU_RS04070 or EMQU_RS03195

3. Hydrolysis of L-alanyl-L-glutamate, EC 3.4.11.23
   L-alanyl-L-glutamate + H2O ⇌ L-alanine + L-glutamate  (cytosol)
   Genes: EMQU_RS04330 or EMQU_RS04070 or EMQU_RS03195

4. Hydrolysis of L-alanylglycine, EC 3.4.11.23
   L-alanylglycine + H2O ⇌ L-alanine + Glycine  (cytosol)
   Genes: EMQU_RS04330 or EMQU_RS04070 or EMQU_RS03195

5. Hydrolysis of L-alanyl-L-histidine, EC 3.4.11.23
   L-alanyl-L-histidine + H2O ⇌ L-alanine + L-histidine  (cytosol)
   Genes: EMQU_RS04330 or EMQU_RS04070 or EMQU_RS03195

6. Hydrolysis of L-alanyl-L-leucine, EC 3.4.11.23
   L-alanyl-L-leucine + H2O ⇌ L-alanine + L-leucine  (cytosol)
   Genes: EMQU_RS04330 or EMQU_RS04070 or EMQU_RS03195

7. Hydrolysis of L-alanyl-L-threonine, EC 3.4.11.23
   L-alanyl-L-threonine + H2O ⇌ L-alanine + L-threonine  (cytosol)
   Genes: EMQU_RS04330 or EMQU_RS04070 or EMQU_RS03195

8. Hydrolysis of L-methionyl-L-alanine, EC 3.4.11.23
   H2O + L-methionyl-L-alanine ⇌ L-alanine + L-methionine  (cytosol)
   Genes: EMQU_RS04330 or EMQU_RS04070 or EMQU_RS03195

9. Hydrolysis of Glycyl-L-methionine, EC 3.4.11.23
   Glycyl-L-methionine + H2O ⇌ Glycine + L-methionine  (cytosol)
   Genes: EMQU_RS04330 or EMQU_RS04070 or EMQU_RS03195

10. Hydrolysis of Glycyl-L-asparagine, EC 3.4.11.23
   Glycyl-L-asparagine + H2O ⇌ L-asparagine + Glycine  (cytosol)
   Genes: EMQU_RS04330 or EMQU_RS04070 or EMQU_RS03195

11. Hydrolysis of Glycyl-L-aspartate, EC 3.4.11.23
   Glycyl-L-aspartate + H2O ⇌ L-aspartate + Glycine  (cytosol)
   Genes: EMQU_RS04330 or EMQU_RS04070 or EMQU_RS03195

12. Hydrolysis of Glycyl-L-glutamine, EC 3.4.11.23
   Glycyl-L-glutamine + H2O ⇌ L-glutamine + Glycine  (cytosol)
   Genes: EMQU_RS04330 or EMQU_RS04070 or EMQU_RS03195

13. Hydrolysis of Glycyl-L-glutamate, EC 3.4.11.23
   Glycyl-L-glutamate + H2O ⇌ L-glutamate + Glycine  (cytosol)
   Genes: EMQU_RS04330 or EMQU_RS04070 or EMQU_RS03195

14. Hydrolysis of Glycylleucine, EC 3.4.11.2
   Glycylleucine + H2O ⇌ Glycine + L-leucine  (cytosol)
   Genes: EMQU_RS04330 or EMQU_RS04070 or EMQU_RS03195

15. Hydrolysis of Glycylphenylalanine, EC 3.4.11.2
   Glycylphenylalanine + H2O ⇌ Glycine + L-phenylalanine  (cytosol)
   Genes: EMQU_RS04330 or EMQU_RS04070 or EMQU_RS03195

16. Hydrolysis of Prolylglycine, EC 3.4.13.18
   Glycylproline + H2O ⇌ Glycine + L-proline  (cytosol)
   Genes: EMQU_RS04330 or EMQU_RS04070 or EMQU_RS03195

17. Hydrolysis of Glycyl-L-tyrosine, EC 3.4.11.23
   Glycyl-L-tyrosine + H2O ⇌ Glycine + L-tyrosine  (cytosol)
   Genes: EMQU_RS04330 or EMQU_RS04070 or EMQU_RS03195

18. Gly-Cys aminopeptidase
   Gly-Cys + H2O → L-cysteine + Glycine  (cytosol)
   Genes: EMQU_RS04330 or EMQU_RS04070 or EMQU_RS03195